# Arfrp1
Organism: Rattus norvegicus (translated from human by orthology)
Identifier: Q63055
Protein name: ADP-ribosylation factor-related protein 1

Regulation collected from pathway and interaction resources:
- Binding partners, no direction known: Cyth1 [HPRD, Lit-BM-17; PMID 10092663]